Purine and Pyrimidine Biosynthesis in Francisella philomiragia subsp philomiragia ATCC 25017
Subsystem of EMBL GEMs Francisella philomiragia subsp philomiragia ATCC 25017, a genome-scale metabolic model of Francisella philomiragia subsp philomiragia ATCC 25017. It holds 22 reactions and 18 genes.
The model file names no subsystems; reactions are grouped by the subsystem or pathway that their identifiers have in BiGG, VMH, KEGG or MetaCyc, so a group may be only a fragment of its pathway.

1. Adenylosuccinate synthase, EC 6.3.4.4
   L-Aspartate + GTP + IMP => N6-(1,2-Dicarboxyethyl)-AMP + GDP + 2 H+ + Phosphate  (cytosol)
   Genes: WP_012280087.1

2. Adenylsuccinate lyase, EC 4.3.2.2
   N6-(1,2-Dicarboxyethyl)-AMP <=> AMP + Fumarate  (cytosol)
   Genes: purB [WP_012280326_1]

3. Adenylosuccinate lyase, EC 4.3.2.2
   (S)-2-[5-Amino-1-(5-phospho-D-ribosyl)imidazole-4-carboxamido]succinate <=> 5-Amino-1-(5-Phospho-D-ribosyl)imidazole-4-carboxamide + Fumarate  (cytosol)
   Genes: purB [WP_012280326_1]

4. Phosphoribosylaminoimidazolecarboxamide formyltransferase, EC 2.1.2.3
   10-Formyltetrahydrofolate + 5-Amino-1-(5-Phospho-D-ribosyl)imidazole-4-carboxamide <=> 5-Formamido-1-(5-phospho-D-ribosyl)imidazole-4-carboxamide + 5,6,7,8-Tetrahydrofolate  (cytosol)
   Genes: WP_012280088.1

5. IMP cyclohydrolase, EC 3.5.4.10
   H2O + IMP <=> 5-Formamido-1-(5-phospho-D-ribosyl)imidazole-4-carboxamide  (cytosol)
   Genes: WP_012280088.1

6. Phosphoribosylglycinamide formyltransferase, EC 2.1.2.2
   10-Formyltetrahydrofolate + N1-(5-Phospho-D-ribosyl)glycinamide <=> N2-Formyl-N1-(5-phospho-D-ribosyl)glycinamide + H+ + 5,6,7,8-Tetrahydrofolate  (cytosol)
   Genes: WP_012279907.1 or WP_012280283.1

7. Phosphoribosylformylglycinamidine synthase, EC 6.3.5.3
   ATP + N2-Formyl-N1-(5-phospho-D-ribosyl)glycinamide + L-Glutamine + H2O => ADP + 2-(Formamido)-N1-(5-phospho-D-ribosyl)acetamidine + L-Glutamate + H+ + Phosphate  (cytosol)
   Genes: WP_041268089.1

8. Phosphoribosylaminoimidazole synthase, EC 6.3.3.1
   ATP + 2-(Formamido)-N1-(5-phospho-D-ribosyl)acetamidine => ADP + 5-amino-1-(5-phospho-D-ribosyl)imidazole + 2 H+ + Phosphate  (cytosol)
   Genes: WP_012279909.1

9. Aspartate carbamoyltransferase, EC 2.1.3.2
   L-Aspartate + Carbamoyl phosphate => N-Carbamoyl-L-aspartate + H+ + Phosphate  (cytosol)
   Genes: WP_012280233.1

10. Dihydroorotase, EC 3.5.2.3
   (S)-Dihydroorotate + H2O <=> N-Carbamoyl-L-aspartate + H+  (cytosol)
   Genes: WP_012280228.1

11. CTP synthase (glutamine), EC 6.3.4.2
   ATP + L-Glutamine + H2O + UTP => ADP + CTP + L-Glutamate + 2 H+ + Phosphate  (cytosol)
   Genes: WP_012280018.1

12. Dihydroorotic acid (menaquinone-8)
   (S)-Dihydroorotate + Menaquinone 8 => Menaquinol 8 + Orotate  (cytosol)
   Genes: WP_012280206.1

13. Orotate phosphoribosyltransferase, EC 2.4.2.10
   Orotidine 5'-phosphate + Diphosphate <=> Orotate + 5-Phospho-alpha-D-ribose 1-diphosphate  (cytosol)
   Genes: WP_004288209.1

14. Glutamine phosphoribosyldiphosphate amidotransferase, EC 2.4.2.14
   L-Glutamine + H2O + 5-Phospho-alpha-D-ribose 1-diphosphate => L-Glutamate + Diphosphate + 5-Phospho-beta-D-ribosylamine  (cytosol)
   Genes: purF [WP_004286926_1]

15. Phosphoribosylglycinamide synthase, EC 6.3.4.13
   ATP + Glycine + 5-Phospho-beta-D-ribosylamine <=> ADP + N1-(5-Phospho-D-ribosyl)glycinamide + H+ + Phosphate  (cytosol)
   Genes: WP_012279908.1

16. GAR transformylase-T, EC 2.1.2.-
   ATP + Formate + N1-(5-Phospho-D-ribosyl)glycinamide => ADP + N2-Formyl-N1-(5-phospho-D-ribosyl)glycinamide + H+ + Phosphate  (cytosol)
   Genes: WP_012280283.1

17. Dihydoorotic acid dehydrogenase  irreversible, EC 1.3.99.11
   (S)-Dihydroorotate + O2 => Hydrogen peroxide + Orotate  (cytosol)
   Genes: WP_012280206.1

18. IMP dehydrogenase, EC 1.1.1.205
   H2O + IMP + NAD+ => H+ + NADH + Xanthosine 5'-phosphate  (cytosol)
   Genes: WP_004288051.1

19. GMP synthase, EC 6.3.5.2
   ATP + Ammonium + Xanthosine 5'-phosphate => AMP + GMP + 2 H+ + Diphosphate  (cytosol)
   Genes: WP_012279894.1

20. GMP synthase, EC 6.3.5.2
   ATP + L-Glutamine + H2O + Xanthosine 5'-phosphate => AMP + L-Glutamate + GMP + 2 H+ + Diphosphate  (cytosol)
   Genes: WP_012279894.1 or WP_012281004.1

21. Orotidine-5'-phosphate decarboxylase, EC 4.1.1.23
   H+ + Orotidine 5'-phosphate => CO2 + UMP  (cytosol)
   Genes: WP_041268163.1

22. Phosphoribosylaminoimidazolesuccinocarboxamide synthase, EC 6.3.2.6
   5-amino-1-(5-phospho-D-ribosyl)imidazole-4-carboxylate + L-Aspartate + ATP => (S)-2-[5-Amino-1-(5-phospho-D-ribosyl)imidazole-4-carboxamido]succinate + ADP + H+ + Phosphate  (cytosol)
   Genes: WP_012279908.1

Genes: purB, WP_012280087.1, WP_012280088.1, WP_012280233.1, WP_012280018.1, WP_012280206.1, WP_012280228.1, WP_012279907.1, WP_012280283.1, purF, WP_012279894.1, WP_012281004.1, WP_004288051.1, WP_041268163.1, WP_004288209.1, WP_012279908.1, WP_012279909.1, WP_041268089.1